# Cellular respiration > pyruvate oxidation > mitochondrial pyruvate dehydrogenase complex > component E1 heterodimer > subunit beta

Organism: Lactuca sativa
Source: MapMan bin assignment (PLAZA 5.0)

Genes assigned to this bin (3):
- Lsat_1_v5_gn_3_31601
- Lsat_1_v5_gn_4_101
- Lsat_1_v5_gn_8_146120

Identifier: 2.2.1.1.2
Parent bin: Cellular respiration > pyruvate oxidation > mitochondrial pyruvate dehydrogenase complex > component E1 heterodimer
